MapMan bin: Protein modification > phosphorylation > TKL protein kinase superfamily > MLK protein kinase families
Species: Medicago truncatula
Database: MapMan bin assignment (PLAZA 5.0)
Identifier: 18.4.1.31
Parent bin: Protein modification > phosphorylation > TKL protein kinase superfamily
Child terms with annotated genes: Protein modification > phosphorylation > TKL protein kinase superfamily > MLK protein kinase families > protein kinase (MLK-I) (2); Protein modification > phosphorylation > TKL protein kinase superfamily > MLK protein kinase families > protein kinase (MLK-II) (1); Protein modification > phosphorylation > TKL protein kinase superfamily > MLK protein kinase families > protein kinase (MLK-PP2C) (1)

Protein modification > phosphorylation > TKL protein kinase superfamily > MLK protein kinase families > protein kinase (MLK-I) (2):
Medtr8g027990 Medtr5g009600

Protein modification > phosphorylation > TKL protein kinase superfamily > MLK protein kinase families > protein kinase (MLK-II) (1):
- Medtr1g012610

Protein modification > phosphorylation > TKL protein kinase superfamily > MLK protein kinase families > protein kinase (MLK-PP2C) (1):
Medtr1g050520
